Amino Acid Metabolism in Spirosoma montaniterrae DY10
Subsystem of EMBL GEMs Spirosoma montaniterrae DY10, a genome-scale metabolic model of Spirosoma montaniterrae DY10. It holds 6 reactions and 6 genes.
The model file names no subsystems; reactions are grouped by the subsystem or pathway that their identifiers have in BiGG, VMH, KEGG or MetaCyc, so a group may be only a fragment of its pathway.

1. L-alanine dehydrogenase (ALAD_L), EC 1.4.1.1
   L-Alanine + H2O + NAD+ -> H+ + NADH + Ammonium + Pyruvate  (cytosol)
   Genes: WP_077130743.1 or WP_077130995.1

2. Carboxyspermidine dehydrogenase (CSPMDDH), EC 1.5.1.43
   L-Aspartate 4-semialdehyde + H+ + NADPH + Putrescine -> H2O + NADP+ + Carboxyspermidine  (cytosol)
   Genes: WP_077129933.1

3. Carboxynorspermidine decarboxylase (CSPMDDC), EC 4.1.1.96
   H+ + Carboxyspermidine -> CO2 + Spermidine  (cytosol)
   Genes: WP_077129928.1

4. PUTA3, EC 1.2.1.88
   L-Glutamate 5-semialdehyde + H2O + NAD+ -> L-Glutamate + 2 H+ + NADH  (cytosol)
   Genes: WP_077134038.1

5. Ornithine transacetylase (ORNTAC), EC 2.3.1.35
   N2-Acetyl-L-ornithine + L-Glutamate <-> N-Acetyl-L-glutamate + Ornithine  (cytosol)
   Genes: WP_083732979.1

6. Phosphoserine:homoserine phosphotransferase (STPT1)
   L-Homoserine + O-Phospho-L-serine -> O-Phospho-L-homoserine + L-Serine  (cytosol)

Genes: WP_077130743.1, WP_077130995.1, WP_077129928.1, WP_077129933.1, WP_083732979.1, WP_077134038.1